Lipid metabolism > cytoplasmic lipid droplet-associated activities > regulatory protein *(MORN1)
Solanum tuberosum, MapMan bin assignment (Mercator4 v7, UniTato)

Identifier: 5.7.11
Parent bin: Lipid metabolism > cytoplasmic lipid droplet-associated activities

Genes assigned to this bin (2):
- Soltu.DM.08G023540
- Soltu.DM.10G008490
